A KEGG organism pathway
Organism: Acetobacter ghanensis (Prokaryotes > Bacteria > Alphaproteobacteria > Acetobacter)
Derived from the reference map by orthology, which does not show that the pathway is active here.
Only part of this genome's gene assignments is listed here.

## Reactions
* Primary alcohol <=> Aldehyde. Primary alcohol + NAD+ <=> Aldehyde + NADH + H+ (R00623, EC 1.1.1.1). Catalysed by S-(hydroxymethyl)glutathione dehydrogenase / alcohol dehydrogenase: frmA (AGA_1745), adhC (AGA_1P118), adhC (AGA_1P166).

This pathway is Fatty acid degradation - Acetobacter ghanensis.
KEGG pathway aghn00071
Class: Metabolism > Lipid metabolism
